Edwardsiella anguillarum R18-35-2
=================================

Carbohydrate-active enzymes of this genome, by CAZy family (locus or protein name [GenBank protein]).
Taxonomy ID: 1821960
Lineage: cellular organisms; Bacteria; Pseudomonadati; Pseudomonadota; Gammaproteobacteria; Enterobacterales; Hafniaceae; Edwardsiella
Glycoside Hydrolases (GH) in 43 proteins; GlycosylTransferases (GT) in 51 proteins; Polysaccharide Lyases (PL) in 2 proteins; Carbohydrate Esterases (CE) in 3 proteins; Carbohydrate-Binding Modules (CBM) in 7 proteins

GH1
  MQ095_16980 [WHP83426.1]
GH2
  MQ095_10550 [WHP82247.1]
  MQ095_17230 (UidA) [WHP83471.1]
GH3
  MQ095_10205 (NagZ) [WHP82182.1]
  MQ095_00100 [WHP83945.1]
  MQ095_16470 [WHP83335.1]
  MQ095_13150 (BglX) [WHP82746.1]
GH4
  MQ095_17180 [WHP83462.1]
  MQ095_10475 [WHP82232.1]
GH8
  MQ095_18920 (BcsZ) [WHP83780.1]
GH13
  MQ095_09245 [WHP85560.1]
GH18+GH18
  MQ095_09170 [WHP85548.1]
GH19
  MQ095_03955 [WHP84631.1]
GH20
  MQ095_14925 [WHP85822.1]
GH23
  MQ095_01185 (MltC) [WHP84129.1]
  MQ095_15180 [WHP83110.1]
  MQ095_11120 [WHP82359.1]
  MQ095_04815 [WHP84776.1]
  MQ095_03685 (MltF) [WHP84586.1]
  MQ095_02575 (SltY) [WHP85710.1]
  MQ095_08710 [WHP85466.1]
GH23+CBM50+CBM50
  MQ095_16250 (MltD) [WHP83304.1]
GH33
  MQ095_06615 (fragment) [WHP85098.1]
  MQ095_06620 (fragment) [WHP85099.1]
GH73
  MQ095_06530 (FlgJ) [WHP85082.1]
GH77
  MQ095_18560 (MalQ) [WHP83712.1]
GH102
  MQ095_03420 (MltA) [WHP84535.1]
GH103
  MQ095_14340 (MltB) [WHP82964.1]
GH104
  MQ095_11225 [WHP82380.1]
GH105
  MQ095_14475 [WHP82988.1]
GH108
  MQ095_13790 [WHP82870.1]
  MQ095_14080 [WHP82922.1]
  MQ095_07125 [WHP85183.1]
  MQ095_11510 [WHP82433.1]
  MQ095_08980 [WHP85514.1]
GH154
  MQ095_14460 [WHP82985.1]
GH186
  MQ095_06140 [WHP85750.1]
GHnc
  MQ095_17680 [WHP83554.1]
  MQ095_19865 [WHP85902.1]
  MQ095_11830 (MltG) [WHP82494.1]
GT2
  MQ095_06960 (ArnC) [WHP85155.1]
  MQ095_04530 [WHP84722.1]
  MQ095_10530 [WHP82243.1]
  MQ095_00215 [WHP83968.1]
  MQ095_18930 (BcsA) [WHP83782.1]
  MQ095_10615 [WHP82260.1]
  MQ095_06325 [WHP85048.1]
  MQ095_06145 (MdoH) [WHP85013.1]
  MQ095_10565 [WHP82250.1]
  MQ095_06315 [WHP85046.1]
  MQ095_10615 [WHP82260.2]
GT4
  MQ095_06335 [WHP85050.1]
  MQ095_00245 [WHP83974.1]
  MQ095_10620 [WHP82261.1]
  MQ095_00250 [WHP83975.1]
  MQ095_00225 [WHP83970.1]
  MQ095_06340 [WHP85051.1]
  MQ095_00255 [WHP83976.1]
  MQ095_00230 [WHP83971.1]
  MQ095_10625 [WHP82262.1]
  MQ095_06330 [WHP85049.1]
  MQ095_07685 [WHP85283.1]
  MQ095_00245 [WHP83974.2]
GT5
  MQ095_18585 (GlgA) [WHP83717.1]
GT9
  MQ095_00265 (RfaC) [WHP83978.1]
  MQ095_00235 (RfaQ) [WHP83972.1]
  MQ095_00270 (RfaF) [WHP83979.1]
GT19
  MQ095_03575 (LpxB) [WHP84566.1]
GT25
  MQ095_12660 [WHP82654.1]
  MQ095_12665 [WHP82655.1]
GT26
  MQ095_00425 (RffM) [WHP84008.1]
GT28
  MQ095_03050 (MurG) [WHP84467.1]
GT30
  MQ095_00220 (WaaA) [WHP83969.1]
GT35
  MQ095_15300 (GlgP) [WHP83134.1]
  MQ095_18555 (MalP) [WHP83711.1]
  MQ095_18590 (GlgP) [WHP85846.1]
GT51
  MQ095_02520 (MtgA) [WHP84375.1]
  MQ095_18380 (MrcA) [WHP83678.1]
  MQ095_03320 (MrcB) [WHP84519.1]
GT52
  MQ095_06365 [WHP85056.1]
GT56
  MQ095_00415 [WHP84006.1]
GT73
  MQ095_13140 [WHP82744.1]
GT82
  MQ095_06395 [WHP85061.1]
GT83
  MQ095_06975 (ArnT) [WHP85158.1]
GT119
  MQ095_15130 (MrdB) [WHP83100.1]
  MQ095_03045 (FtsW) [WHP85716.1]
GT120
  MQ095_00420 (WzyE) [WHP84007.1]
GT121
  MQ095_12585 [WHP82640.1]
  MQ095_00260 [WHP83977.1]
GT134
  MQ095_06320 [WHP85047.1]
GTnc
  MQ095_06240 [WHP85031.1]
PL8
  MQ095_16725 [WHP83382.1]
  MQ095_16730 [WHP83383.1]
CE9
  MQ095_14480 (NagA) [WHP82989.1]
  MQ095_14955 (NagA) [WHP83072.1]
CE11
  MQ095_03080 (LpxC) [WHP84473.1]
CBM34+GH13
  MQ095_05155 (MalZ) [WHP84837.1]
CBM48+GH13
  MQ095_18575 (GlgX) [WHP83715.1]
  MQ095_18570 (GlgB) [WHP83714.1]
CBM50
  MQ095_16525 (NlpD) [WHP85829.1]
  MQ095_08055 (MepM) [WHP85349.1]
CBM50+CBM50
  MQ095_01610 (AmiB) [WHP85703.1]